Solute transport > primary active transport > P-type ATPase superfamily > P4 family > phospholipid flippase complex > regulatory component ALIS
Brassica napus, MapMan bin assignment (PLAZA 5.0)

Identifier: 24.1.2.4.1.2
Parent bin: Solute transport > primary active transport > P-type ATPase superfamily > P4 family > phospholipid flippase complex

Genes assigned to this bin (13):
A03p37780 A05p36720 A07p24060 A07p27130 A08p00010 A09p22110 A09p60910 C03p45850 C05p55170 C06p29870 C07p29310 C08p44510 C09p28240
